KDO(2)-lipid A biosynthesis in Qipengyuania algicida

Class: Glycolipid biosynthesis. Proteins placed by automatic annotation (unreviewed entries).

Other members. Genes: acpP (GRI58_02930, A0A845AGT9)
